One carbon pool by folate - Mycobacteroides chelonae
KEGG pathway mche00670
Organism: Mycobacteroides chelonae (Prokaryotes > Bacteria > Actinomycetota > Mycobacteroides)
The steps and any description are KEGG's general ones. This genome's genes are matched to them by orthology.
Only part of this genome's gene assignments is listed here.
Class: Metabolism > Metabolism of cofactors and vitamins

[Cysteine biosynthesis, homocysteine + serine => cysteine (module M00338, complete in this genome)]
(1) L-Serine + L-Homocysteine => L-Cystathionine. L-Serine + L-Homocysteine <=> L-Cystathionine + H2O (R01290, EC 4.2.1.22). Catalysed by cystathionine beta-synthase: BB28_05940.
(2) L-Cystathionine => L-Cysteine. L-Cystathionine + H2O <=> L-Cysteine + Ammonia + 2-Oxobutanoate (R01001, EC 4.4.1.1). Catalysed by cystathionine gamma-lyase: BB28_16585.

[Methionine degradation (module M00035, partly present)]
(1) L-Methionine => S-Adenosyl-L-methionine. Orthophosphate + Diphosphate + S-Adenosyl-L-methionine <=> ATP + L-Methionine + H2O (R00177, EC 2.5.1.6). Catalysed by S-adenosylmethionine synthetase: BB28_14075.
(2) S-Adenosyl-L-methionine => S-Adenosyl-L-homocysteine. Reaction R04858.
(3) S-Adenosyl-L-homocysteine => L-Homocysteine. S-Adenosyl-L-homocysteine + H2O <=> Adenosine + L-Homocysteine (R00192, EC 3.13.2.1). Catalysed by adenosylhomocysteinase: BB28_18385.
(4) L-Serine + L-Homocysteine => L-Cystathionine. Reaction R01290 (BB28_05940), as in step 1 of module M00338.

[C1-unit interconversion, prokaryotes (module M00140, partly present)]
(1) Tetrahydrofolate <=> 5,10-Methylenetetrahydrofolate. 5,10-Methylenetetrahydrofolate + Glycine + H2O <=> Tetrahydrofolate + L-Serine (R00945, EC 2.1.2.1). Catalysed by glycine hydroxymethyltransferase: BB28_06115.
(2) 5,10-Methylenetetrahydrofolate <=> 5,10-Methenyltetrahydrofolate. 5,10-Methylenetetrahydrofolate + NADP+ <=> 5,10-Methenyltetrahydrofolate + NADPH (R01220, EC 1.5.1.5). Catalysed by methylenetetrahydrofolate dehydrogenase (NADP+) / methenyltetrahydrofolate cyclohydrolase: BB28_18875.
(3) 5,10-Methenyltetrahydrofolate <=> 10-Formyltetrahydrofolate. 5,10-Methenyltetrahydrofolate + H2O <=> 10-Formyltetrahydrofolate + H+ (R01655, EC 3.5.4.9). Catalysed by methylenetetrahydrofolate dehydrogenase (NADP+) / methenyltetrahydrofolate cyclohydrolase: BB28_18875.
(4) 10-Formyltetrahydrofolate <=> Tetrahydrofolate. Reaction R00943.

[Further reactions]
  5-Methyltetrahydrofolate <=> Tetrahydrofolate. 5-Methyltetrahydrofolate + L-Homocysteine <=> Tetrahydrofolate + L-Methionine (R00946, EC 2.1.1.13). Catalysed by 5-methyltetrahydrofolate--homocysteine methyltransferase: BB28_10695.
  Tetrahydrofolate <=> 5,10-Methylenetetrahydrofolate. [Protein]-S8-aminomethyldihydrolipoyllysine + Tetrahydrofolate <=> Dihydrolipoylprotein + 5,10-Methylenetetrahydrofolate + Ammonia (R04125, EC 2.1.2.10). Catalysed by glycine cleavage system T protein (aminomethyltransferase): BB28_10135.
  5,10-Methylenetetrahydrofolate <=> Dihydrofolate. dUMP + 5,10-Methylenetetrahydrofolate <=> Dihydrofolate + dTMP (R02101, EC 2.1.1.45). Catalysed by thymidylate synthase: BB28_15650.
  Dihydrofolate <=> Tetrahydrofolate. Tetrahydrofolate + NAD+ <=> Dihydrofolate + NADH + H+ (R00936, EC 1.5.1.3). Catalysed by dihydrofolate reductase: BB28_15645.
  Dihydrofolate <=> Tetrahydrofolate. Tetrahydrofolate + NADP+ <=> Dihydrofolate + NADPH + H+ (R00939, EC 1.5.1.3). Catalysed by dihydrofolate reductase: BB28_15645.
  5,10-Methylenetetrahydrofolate <=> Tetrahydrofolate. 5,10-Methylenetetrahydrofolate + dUMP + NADPH + H+ <=> Tetrahydrofolate + dTMP + NADP+ (R06613, EC 2.1.1.148). Catalysed by thymidylate synthase (FAD): thyX (BB28_15620).
  5,10-Methylenetetrahydrofolate => 5-Methyltetrahydrofolate. 5-Methyltetrahydrofolate + NAD+ <=> 5,10-Methylenetetrahydrofolate + NADH + H+ (R07168, EC 1.5.1.54). Catalysed by methylenetetrahydrofolate reductase (NADH): BB28_10360.
  5,10-Methenyltetrahydrofolate => Folinic acid. Folinic acid <=> 5,10-Methenyltetrahydrofolate + H2O (R02300, EC 2.1.2.10). Catalysed by glycine cleavage system T protein (aminomethyltransferase): BB28_10135.
  Folinic acid => 5,10-Methenyltetrahydrofolate. ATP + Folinic acid + H+ <=> ADP + Orthophosphate + 5,10-Methenyltetrahydrofolate (R02301, EC 6.3.3.2). Catalysed by 5-formyltetrahydrofolate cyclo-ligase: BB28_05415.
  5,10-Methenyltetrahydrofolate => Tetrahydrofolate. 5'-Phosphoribosylglycinamide + 5,10-Methenyltetrahydrofolate + H2O <=> 5'-Phosphoribosyl-N-formylglycinamide + Tetrahydrofolate (R04326, EC 2.1.2.2). Catalysed by phosphoribosylglycinamide formyltransferase 1: BB28_05305.
  10-Formyltetrahydrofolate => Tetrahydrofolate. 10-Formyltetrahydrofolate + H2O <=> Formate + Tetrahydrofolate (R00944, EC 3.5.1.10). Catalysed by formyltetrahydrofolate deformylase: BB28_06445.
  10-Formyltetrahydrofolate <=> Tetrahydrofolate. 10-Formyltetrahydrofolate + 5'-Phosphoribosylglycinamide <=> Tetrahydrofolate + 5'-Phosphoribosyl-N-formylglycinamide (R04325, EC 2.1.2.2). Catalysed by phosphoribosylglycinamide formyltransferase 1: BB28_05305.
  10-Formyltetrahydrofolate <=> Tetrahydrofolate. 10-Formyltetrahydrofolate + 1-(5'-Phosphoribosyl)-5-amino-4-imidazolecarboxamide <=> Tetrahydrofolate + 1-(5'-Phosphoribosyl)-5-formamido-4-imidazolecarboxamide (R04560, EC 2.1.2.3). Catalysed by phosphoribosylaminoimidazolecarboxamide formyltransferase / IMP cyclohydrolase: purH (BB28_05310).
  Folate => Tetrahydrofolate. Tetrahydrofolate + 2 NAD+ <=> Folate + 2 NADH + 2 H+ (R00937, EC 1.5.1.3). Catalysed by dihydrofolate reductase: BB28_15645.
  Folate => Tetrahydrofolate. Tetrahydrofolate + 2 NADP+ <=> Folate + 2 NADPH + 2 H+ (R00940, EC 1.5.1.3). Catalysed by dihydrofolate reductase: BB28_15645.
  Folate <=> Dihydrofolate. Dihydrofolate + NAD+ <=> Folate + NADH + H+ (R02235, EC 1.5.1.3). Catalysed by dihydrofolate reductase: BB28_15645.
  Folate <=> Dihydrofolate. Dihydrofolate + NADP+ <=> Folate + NADPH + H+ (R02236, EC 1.5.1.3). Catalysed by dihydrofolate reductase: BB28_15645.

[Other genes on the map]
  BB28_12050: glycine dehydrogenase [K00281; EC 1.4.4.2]
  BB28_21270: dihydrolipoyl dehydrogenase [K00382; EC 1.8.1.4]
  BB28_12025: glycine cleavage system protein H [K02437]

[Modules complete in this genome]
  Tetrahydrofolate biosynthesis, GTP => THF (M00126)
  Cysteine biosynthesis, homocysteine + serine => cysteine (M00338)
  Glycine cleavage system (M00621)
